# Homologous recombination - Klebsiella variicola DSM 15968
KEGG pathway kvq03440
Organism: Klebsiella variicola DSM 15968 (Prokaryotes > Bacteria > Enterobacteria > Klebsiella)
Projected from a reference pathway through KEGG orthologs, so not all of it need apply to this organism.
Class: Genetic Information Processing > Replication and repair

## Genes
- SP68_10770: single-stranded-DNA-specific exonuclease RecJ [K07462; EC 3.1.-.-]
- SP68_16340: ssDNA-binding protein [K03111]
- SP68_14680: DNA replication/repair protein RecF [K03629]
- SP68_08520: DNA repair protein RecO [K03584]
- SP68_20745: recombination protein RecR [K06187]
- SP68_09320: recombinase RecA [K03553]
- SP68_14970: DNA polymerase I [K02335; EC 2.7.7.7]
- SP68_05595: Holliday junction DNA helicase RuvA [K03550]
- SP68_05590: Holliday junction DNA helicase RuvB [K03551; EC 5.6.2.4]
- SP68_05600: crossover junction endodeoxyribonuclease RuvC [K01159; EC 3.1.21.10]
- SP68_14190: ATP-dependent DNA helicase RecG [K03655; EC 5.6.2.4]
- SP68_10270: exodeoxyribonuclease V subunit beta [K03582; EC 3.1.11.5]
- SP68_10280: exodeoxyribonuclease V subunit gamma [K03583; EC 3.1.11.5]
- SP68_10265: exodeoxyribonuclease V subunit alpha [K03581; EC 3.1.11.5]
- SP68_19455: DNA polymerase III subunit alpha [K02337; EC 2.7.7.7]
- SP68_14685: DNA polymerase III subunit beta [K02338; EC 2.7.7.7]
- SP68_20735: DNA polymerase III subunit gamma/tau [K02343; EC 2.7.7.7]
- SP68_21915: DNA polymerase III subunit delta [K02340; EC 2.7.7.7]
- SP68_24025: DNA polymerase III subunit delta' [K02341; EC 2.7.7.7]
- SP68_19620: DNA polymerase III subunit epsilon [K02342; EC 2.7.7.7]
- SP68_05490: DNA polymerase III subunit theta [K02345; EC 2.7.7.7]
- SP68_17410: DNA polymerase III subunit chi [K02339; EC 2.7.7.7]
- SP68_18305: DNA polymerase III subunit psi [K02344; EC 2.7.7.7]
- SP68_15290: primosomal protein N' [K04066; EC 5.6.2.4]
- SP68_17080: primosomal replication protein N [K02686]
- SP68_20720: primosomal replication protein N'' [K04067]
- SP68_18225: primosomal protein DnaI [K02317]
